Pathway: Peroxisome - Borrelia duttonii
KEGG pathway bdu04146
Organism: Borrelia duttonii (Prokaryotes > Bacteria > Spirochaetota > Borrelia)
Genes are placed on KEGG's reference pathway by orthology. The organism may not use every step.
Class: Cellular Processes > Transport and catabolism

Genes
* BDU_141: long-chain-fatty-acid CoA ligase [K01897; EC 6.2.1.3]
* BDU_594: long-chain-fatty-acid CoA ligase [K01897; EC 6.2.1.3]
* mvaK (BDU_691): mevalonate kinase [K00869; EC 2.7.1.36]
* sodA (BDU_154): superoxide dismutase [K04564; EC 1.15.1.1]
